Organism: Mus musculus (translated from human by orthology)

Regulation collected from pathway and interaction resources:
1. Jun (Transcription factor Jun) activates [this gene product] [HINT, HPRD, HuRI, IntAct, Lit-BM-17, Wang; PMID 20102225, 25609649, 26496610, 33961781, 9160889, 11708771, 32296183, 26186194]
2. Mapk3 (Mitogen-activated protein kinase 3) acts on [this gene product] [PhosphoSite; PMID 18452278, 21712546, 25547114]
3. Fos (Protein c-Fos) activates [this gene product] [SPIKE, Wang; PMID 16189514]
4. Signalling regulators without a cited paper, each acts on [this gene product]: Mapk1 [PhosphoSite]
5. Signalling regulators without a cited paper, each activates [this gene product]: Tp63 [Wang]
6. Ar (Androgen receptor) regulates transcription of [this gene product] [HTRIdb; PMID 20610535]
7. Stat5a (Signal transducer and activator of transcription 5A) induces transcription of [this gene product] [ExTRI, IntAct, NTNU.Curated, DoRothEA confidence D; PMID 24587342]
8. Phosphorylation at Ser120 by Mapk1 [PhosphoSite]
9. Phosphorylation at Ser200 by Mapk1 [PhosphoSite]
10. Phosphorylation at Ser230 by Mapk1 [PhosphoSite]
11. Phosphorylation at Ser320 by Mapk3 [PhosphoSite]; Mapk1 [PhosphoSite]
12. Phosphorylation at Thr322 by Mapk3 [PhosphoSite]; Mapk1 [PhosphoSite]
13. Binding partners, no direction known: Atf2 [HINT, HuRI, IntAct; PMID 20102225, 33961781, 32296183]; Atf7 [HINT, IntAct; PMID 20102225, 33961781]; Bach2 [HINT, HuRI, IntAct; PMID 33961781, 32296183]; Creb5 [HINT, HuRI, IntAct; PMID 33961781, 25416956, 27107012, 32296183]; Ddit3 [HINT, HuRI, IntAct, SPIKE; PMID 20102225, 27107012, 32296183, 16189514]; Ddit3 [HINT, HuRI, IntAct, SPIKE; PMID 20102225, 27107012, 32296183, 16189514]; Gm28047 [HINT, IntAct; PMID 20102225, 33961781]; Junb [HINT, HPRD, HuRI, IntAct, SPIKE; PMID 19321746, 20102225, 26496610, 33961781, 14499865, 32296183, 16189514]; Jund [HINT, HPRD, IntAct; PMID 20102225, 26496610, 33961781, 10713367, 12052862]

Target: Fosl2
Identifier: P47930
Protein name: Fos-related antigen 2